Lysine biosynthesis in Anoxybacillus flavithermus (strain DSM 21510 / WK1)
Subsystem of Path2Models BMID000000141714, a genome-scale metabolic model of Anoxybacillus flavithermus (strain DSM 21510 / WK1). It holds 19 reactions and 26 genes.
The model assigns no subsystems; reactions are grouped by the KEGG pathway of their KEGG reaction, so a group may be only a fragment of its pathway. Arrows are two-way because the pipeline did not curate directions.

1. ATP:L-aspartate 4-phosphotransferase, EC 2.7.2.4
   ATP + L-aspartate(1-) ⇌ 4-phosphonato-L-aspartic acid(2-) + ADP  (intracellular)
   Genes: dapG or AFLV_RS13785 or MetaCyc_GHEO_1753_MONOMER or MetaCyc_GHEO_2737_MONOMER
   KEGG R00480

2. L-Aspartate-4-semialdehyde:NADP+ oxidoreductase (phosphorylating), EC 1.2.1.11
   H(+) + 4-phosphonato-L-aspartic acid(2-) + NADPH ⇌ L-aspartate 4-semialdehyde + NADP(+) + phosphate  (intracellular)
   Genes: asd or MetaCyc_GHEO_1754_MONOMER
   KEGG R02291

3. L-Homoserine:NAD+ oxidoreductase, EC 1.1.1.3
   H(+) + NADH(2-) + L-aspartate 4-semialdehyde ⇌ L-homoserine zwitterion + NAD(+)  (intracellular)
   Genes: AFLV_RS12570
   KEGG R01773

4. L-homoserine:NADP+ oxidoreductase, EC 1.1.1.3
   H(+) + L-aspartate 4-semialdehyde + NADPH ⇌ L-homoserine zwitterion + NADP(+)  (intracellular)
   Genes: AFLV_RS12570 or MetaCyc_GHEO_2504_MONOMER
   KEGG R01775

5. 2,3,4,5-Tetrahydrodipicolinate:NADP+ oxidoreductase, EC 1.3.1.26
   H(+) + NADPH + (S)-2,3-dihydrodipicolinate ⇌ (S)-2,3,4,5-tetrahydrodipicolinate(2-) + NADP(+)  (intracellular)
   Genes: dapB
   KEGG R04199

6. LysW-gamma-L-alpha-aminoadipate 6-semialdehyde:NADP+ 6-oxidoreductase (phosphorylating), EC 1.2.1.-
   H(+) + LysW-gamma-L-alpha-aminoadipyl 6-phosphate + NADPH ⇌ 2 H(+) + LysW-gamma-L-alpha-aminoadipate 6-semialdehyde + NADP(+) + phosphate  (intracellular)
   Genes: qoxD
   KEGG R09777

7. 2,3,4,5-Tetrahydrodipicolinate:NAD+ oxidoreductase, EC 1.3.1.26
   H(+) + NADH(2-) + (S)-2,3-dihydrodipicolinate ⇌ (S)-2,3,4,5-tetrahydrodipicolinate(2-) + NAD(+)  (intracellular)
   Genes: dapB
   KEGG R04198

8. Acetyl-CoA:L-2,3,4,5-tetrahydrodipicolinate N2-acetyltransferase, EC 2.3.1.89
   H2O + acetyl-CoA(4-) + (S)-2,3,4,5-tetrahydrodipicolinate(2-) ⇌ CoA + (S)-2-acetamido-6-oxopimelate(2-)  (intracellular)
   Genes: dapD
   KEGG R04364

9. R04467, EC 2.6.1.-
   (S)-2-acetamido-6-oxopimelate(2-) + L-glutamate ⇌ N-acetyl-LL-2,6-diaminopimelate(1-) + 2-oxoglutarate  (intracellular)
   Genes: AFLV_RS10075
   KEGG R04467

10. N-Succinyl-L-2,6-diaminoheptanedioate:2-oxoglutarate amino-transferase, EC 2.6.1.17
   L-2-succinylamino-6-oxoheptanedioate(3-) + L-glutamate ⇌ N-(3-carboxylatopropionyl)-LL-2,6-diaminopimelate(2-) + 2-oxoglutarate  (intracellular)
   Genes: MetaCyc_GHEO_2219_MONOMER
   KEGG R04475

11. N-Succinyl-LL-2,6-diaminoheptanedioate amidohydrolase, EC 3.5.1.18
   succinate(2-) + (2S,6S)-2,6-diaminopimelic acid dizwitterion ⇌ N-(3-carboxylatopropionyl)-LL-2,6-diaminopimelate(2-) + H2O  (intracellular)
   Genes: pepV
   KEGG R02734

12. N6-Acetyl-LL-2,6-diaminoheptanedioate amidohydrolase, EC 3.5.1.47
   acetate + (2S,6S)-2,6-diaminopimelic acid dizwitterion ⇌ N-acetyl-LL-2,6-diaminopimelate(1-) + H2O  (intracellular)
   Genes: AFLV_RS09930
   KEGG R02733

13. R04336, EC 3.5.99.-
   H(+) + H2O + (S)-2,3,4,5-tetrahydrodipicolinate(2-) ⇌ (S)-2-amino-6-oxopimelate  (intracellular)
   KEGG R04336

14. L-aspartate-4-semialdehyde hydro-lyase [adding pyruvate and cyclizing; (2S,4S)-4-hydroxy-2,3,4,5-tetrahydrodipicolinate-forming], EC 4.3.3.-, 4.3.3.7
   pyruvate + L-aspartate 4-semialdehyde ⇌ H(+) + H2O + (4S)-4-hydroxy-2,3,4,5-tetrahydro-(2S)-dipicolinate  (intracellular)
   Genes: dapA or MetaCyc_GHEO_1752_MONOMER
   KEGG R10147

15. UDP-N-acetylmuramoyl-L-alanyl-D-glutamyl-meso-2,6-diaminoheptanedioate:D-alanyl-D-alanine ligase(ADP-forming), EC 6.3.2.10, 6.3.2.15
   H(+) + UDP-N-acetylmuramoyl-L-alanyl-D-glutamyl-6-carboxy-L-lysyl-D-alanyl-D-alanine + ADP + phosphate ⇌ UDP-N-acetylmuramoyl-L-alanyl-D-gamma-glutamyl-meso-2,6-diaminoheptanedioate(4-) + ATP + D-alanyl-D-alanine  (intracellular)
   Genes: AFLV_RS01145 or MetaCyc_GHEO_224_MONOMER
   KEGG R04617

16. UDP-N-acetylmuramoyl-L-alanyl-D-glutamate:(L)-meso-2,6-diaminoheptanedioate gamma-ligase (ADP-forming), EC 6.3.2.13
   H(+) + UDP-N-acetylmuramoyl-L-alanyl-D-gamma-glutamyl-meso-2,6-diaminoheptanedioate(4-) + ADP + phosphate ⇌ ATP + meso-2,6-diaminopimelic acid dizwitterion + UDP-N-acetylmuramoyl-L-alanyl-D-glutamate(4-)  (intracellular)
   Genes: AFLV_RS09580 or MetaCyc_GHEO_1905_MONOMER
   KEGG R02788

17. LL-2,6-Diaminoheptanedioate 2-epimerase, EC 5.1.1.7
   (2S,6S)-2,6-diaminopimelic acid dizwitterion ⇌ meso-2,6-diaminopimelic acid dizwitterion  (intracellular)
   Genes: dapF or MetaCyc_GHEO_2496_MONOMER
   KEGG R02735

18. meso-2,6-diaminoheptanedioate carboxy-lyase (L-lysine-forming), EC 4.1.1.20
   H(+) + meso-2,6-diaminopimelic acid dizwitterion ⇌ CO(2) + L-lysinium(1+)  (intracellular)
   Genes: lysA or MetaCyc_GHEO_1087_MONOMER
   KEGG R00451

19. 2-Hydroxybutane-1,2,4-tricarboxylate hydro-lyase, EC 4.2.1.114, 4.2.1.36, 4.2.1.79
   H2O + but-1-ene-1,2,4-tricarboxylate ⇌ (2R)-homocitrate  (intracellular)
   Genes: acnA
   KEGG R03444